A KEGG organism pathway
Organism: Martelella endophytica (Prokaryotes > Bacteria > Alphaproteobacteria > Martelella)
Projected from a reference pathway through KEGG orthologs, so not all of it need apply to this organism.

## Genes
TM49_05080: endonuclease III [K10773; EC 3.2.2.-, 4.2.99.18]
TM49_09105: uracil-DNA glycosylase [K03648; EC 3.2.2.27]
TM49_20955: adenine glycosylase [K03575; EC 3.2.2.31]
TM49_08675: 5-hydroxymethyluracil DNA glycosylase [K10563; EC 3.2.2.23, 4.2.99.18]
TM49_07525: DNA-3-methyladenine glycosidase [K01247; EC 3.2.2.21]
TM49_11445: 3-methyladenine DNA glycosylase [K01246; EC 3.2.2.20]
TM49_10920: hypothetical protein [K03649; EC 3.2.2.28]
TM49_13110: hypothetical protein [K21929; EC 3.2.2.27]
TM49_18130: exodeoxyribonuclease III [K01142; EC 3.1.11.2]
TM49_21200: exodeoxyribonuclease III [K01142; EC 3.1.11.2]
TM49_06585: DNA polymerase I [K02335; EC 2.7.7.7]
TM49_17650: single-stranded DNA exonuclease [K07462; EC 3.1.-.-]
TM49_18195: NAD-dependent DNA ligase LigA [K01972; EC 6.5.1.2]

This pathway is Base excision repair - Martelella endophytica.
KEGG pathway mey03410
Class: Genetic Information Processing > Replication and repair
